Organism: Davidia involucrata
Source: MapMan bin assignment (PLAZA 5.0)

Core oscillator protein (3):
Dinv32652, Dinv32651, Dinv34262

Transcriptional CCA1 coregulator (1):
Dinv11162

Evening oscillator protein (2):
Dinv10655, Dinv38743

Time-of-day-dependent expressed repressor (5):
Dinv25933, Dinv29210, Dinv31378, Dinv35381, Dinv35694

Morning element (6):
Dinv11701, Dinv18421, Dinv25609, Dinv29911, Dinv44634, Dinv44635

Evening element (20):
Dinv35258, Dinv28641, Dinv24197, Dinv43116, Dinv32514, Dinv35701, Dinv17037, Dinv28384, Dinv32037, Dinv27957, Dinv25574, Dinv34273, Dinv09038, Dinv27956, Dinv42983, Dinv43857, Dinv23417, Dinv38742, Dinv30408, Dinv09256

Regulator (2):
Dinv38434, Dinv44512

Regulator (2):
Dinv04950, Dinv39489

Light-dependent regulator (1):
Dinv41975

MapMan bin: Multi-process regulation > circadian clock system
Identifier: 27.1
Parent bin: Multi-process regulation
Child terms with annotated genes: Multi-process regulation > circadian clock system > core oscillator protein (LHY/CCA1) (3); Multi-process regulation > circadian clock system > transcriptional CCA1 coregulator (CSU4) (1); Multi-process regulation > circadian clock system > evening oscillator protein (TOC1) (2); Multi-process regulation > circadian clock system > time-of-day-dependent expressed repressor (PRR) (5); Multi-process regulation > circadian clock system > morning element regulation (6); Multi-process regulation > circadian clock system > evening element regulation (20); Multi-process regulation > circadian clock system > circadian clock regulator (TIC) (2); Multi-process regulation > circadian clock system > circadian clock regulator (FIO1) (2); Multi-process regulation > circadian clock system > light-dependent circadian clock regulator (XCT) (1)
